Phosphatidylglycerol biosynthesis in Candidatus Endolissoclinum faulkneri L2

Class: Phospholipid metabolism. Proteins placed by automatic annotation (unreviewed entries).

Sub-pathway: phosphatidylglycerol from CDP-diacylglycerol
Step 2 of 2: phosphatidylglycerophosphatase (EC 3.1.3.27). Genes: A1OE_1421 (K7YIY6)
  a 1,2-diacyl-sn-glycero-3-phospho-(1'-sn-glycero-3'-phosphate) + H2O = a 1,2-diacyl-sn-glycero-3-phospho-(1'-sn-glycerol) + phosphate [RHEA:33751]
